Purine salvage in Parviterribacteraceae bacterium J379

Genome GCA_024666565.1 (Actinomycetota); 4 of 5 orthologous groups present.

- DeoD, Purine-nucleoside phosphorylase (COG0813; EC 2.4.2.1): LRS13_22560 (UUY03418.1, 233 aa)
  (1) a purine D-ribonucleoside + phosphate = a purine nucleobase + alpha-D-ribose 1-phosphate. (2) a purine 2'-deoxy-D-ribonucleoside + phosphate = a purine nucleobase + 2-deoxy-alpha-D-ribose 1-phosphate
- XapA, Purine nucleoside phosphorylase (COG0005; EC 2.4.2.1): LRS13_10030 (UUY05834.1, 263 aa)
  (1) a purine D-ribonucleoside + phosphate = a purine nucleobase + alpha-D-ribose 1-phosphate. (2) a purine 2'-deoxy-D-ribonucleoside + phosphate = a purine nucleobase + 2-deoxy-alpha-D-ribose 1-phosphate
- Apt, Adenine/guanine phosphoribosyltransferases (COG0503; EC 2.4.2.7): LRS13_16870 (UUY02364.1, 173 aa)
  AMP + diphosphate = 5-phospho-alpha-D-ribose 1-diphosphate + adenine
- HptA, Hypoxanthine-guanine phosphoribosyltransferase (COG0634; EC 2.4.2.8): LRS13_22535 (UUY03413.1, 181 aa)
  IMP + diphosphate = hypoxanthine + 5-phospho-alpha-D-ribose 1-diphosphate
Not found in this genome: Hpt1 (COG2236)
